Organism: Liquorilactobacillus uvarum DSM 19971. Proteins placed by automatic annotation (unreviewed entries).

Sub-pathway: (S)-lactate from pyruvate
Step 1 of 1: L-lactate dehydrogenase (EC 1.1.1.27). Genes: ldh (FD20_GL002586, A0A0R1PZ00)
  (S)-lactate + NAD(+) = pyruvate + NADH + H(+) [RHEA:23444]

Pathway: pyruvate fermentation to lactate (fermentation) in Liquorilactobacillus uvarum DSM 19971.
